Organism: Musa acuminata
Source: MapMan bin assignment (PLAZA 5.0)

Genes assigned to this bin (2):
- Ma01_g14380
- Ma11_g11930

MapMan bin: Carbohydrate metabolism > mannose metabolism > phosphomannose isomerase (PMI)
Identifier: 3.6.1
Parent bin: Carbohydrate metabolism > mannose metabolism
